Ubiquinone biosynthesis in Rhodopseudomonas pseudopalustris

Class: Cofactor biosynthesis. Proteins placed by automatic annotation (unreviewed entries).

Member: 4-hydroxybenzoate polyprenyltransferase (EC 2.5.1.39). Genes: ubiA (SAMN05444123_10125, A0A1H8LDH0)
  all-trans-octaprenyl diphosphate + 4-hydroxybenzoate = 4-hydroxy-3-(all-trans-octaprenyl)benzoate + diphosphate [RHEA:27782]
Member: 2-methoxy-6-polyprenyl-1,4-benzoquinol methylase (EC 2.1.1.201); demethylmenaquinone methyltransferase (EC 2.1.1.163). Genes: ubiE (SAMN05444123_101574, A0A1H8MKZ4)
  a 2-methoxy-6-(all-trans-polyprenyl)benzene-1,4-diol + S-adenosyl-L-methionine = a 5-methoxy-2-methyl-3-(all-trans-polyprenyl)benzene-1,4-diol + S-adenosyl-L-homocysteine + H(+) [RHEA:28286]
  a 2-demethylmenaquinol + S-adenosyl-L-methionine = a menaquinol + S-adenosyl-L-homocysteine + H(+) [RHEA:42640]
Member: 3-demethylubiquinol 3-O-methyltransferase (EC 2.1.1.64); 2-polyprenyl-6-hydroxyphenol methylase (EC 2.1.1.222). Genes: ubiG (SAMN05444123_101459, A0A1H8MBK0)
  a 3-demethylubiquinol + S-adenosyl-L-methionine = a ubiquinol + S-adenosyl-L-homocysteine + H(+) [RHEA:44380]
  a 3-(all-trans-polyprenyl)benzene-1,2-diol + S-adenosyl-L-methionine = a 2-methoxy-6-(all-trans-polyprenyl)phenol + S-adenosyl-L-homocysteine + H(+) [RHEA:31411]
Other members. Genes: ubiU (SAMN05444123_101287, A0A1H8LZJ9), ubiV (SAMN05444123_101286, A0A1H8LZK2), SAMN05444123_101573 (A0A1H8MKI8), SAMN05444123_10581 (A0A1H8SVK4), SAMN05444123_11749 (A0A1H8X7W9)
